A KEGG organism pathway
Organism: Mycobacterium marinum M (Prokaryotes > Bacteria > Actinomycetota > Mycobacterium)
Projected from a reference pathway through KEGG orthologs, so not all of it need apply to this organism.

## Reactions
  Crotonoyl-CoA => (S)-3-Hydroxybutanoyl-CoA. (S)-3-Hydroxybutanoyl-CoA <=> Crotonoyl-CoA + H2O (R03026, EC 4.2.1.17). Catalysed by enoyl-CoA hydratase: echA17 (MMAR_1662), echA12 (MMAR_2278), echA8 (MMAR_4396).
  Thiobenzamide => Thiobenzamide S-oxide. Thiobenzamide + Oxygen + NADPH + H+ <=> Thiobenzamide S-oxide + NADP+ + H2O (R07836, EC 1.14.13.-). Catalysed by monooxygenase: MMAR_5279, ethA (MMAR_5404).
  Thiobenzamide S-oxide => Thiobenzamide S,S-dioxide. Thiobenzamide S-oxide + NADPH + H+ + Oxygen <=> Thiobenzamide S,S-dioxide + NADP+ + H2O (R07837, EC 1.14.13.-). Catalysed by monooxygenase: MMAR_5279, ethA.
  Benzamide => Benzoate. Benzamide + H2O <=> Benzoate + Ammonia (R05590, EC 3.5.1.4). Catalysed by amidase: gatA_1 (MMAR_0937), amiD (MMAR_0984), amiC (MMAR_1821), MMAR_2765, amiC_1 (MMAR_3565), amiA2 (MMAR_3673), amiB2 (MMAR_4176), amiC_2 (MMAR_4954).

## Compounds on the reference map, across all species
Catechol; Anthranilate; Phenol; 4-Hydroxybenzoate; Benzoate; 2,3-Dihydroxybenzoate; 3,4-Dihydroxybenzoate; Benzaldehyde; Aniline; p-Benzoquinone; Benzoyl-CoA; Hydroquinone; 4-Aminobenzoate; 3-Hydroxyanthranilate; 4-Hydroxybenzaldehyde; 4-Hydroxy-3-methoxy-benzaldehyde; 4-Nitrophenol; Crotonoyl-CoA; 1,2,3-Trihydroxybenzene; (S)-3-Hydroxybutanoyl-CoA; Gallate; o-Methoxyphenol; (R)-Mandelate; (S)-Mandelate; 2-Aminophenol; alpha-Oxo-benzeneacetic acid; Phloroglucinol; 2-Maleylacetate; 4-Nitrocatechol; Anthraniloyl-CoA; 4-Hydroxyaniline; Hydroxylaminobenzene; Phenolic phosphate; Benzene-1,2,4-triol; 4-Hydroxybenzoyl-CoA; (S)-4-Hydroxymandelate; 4-Nitrophenyl phosphate; 4-Hydroxyphenylglyoxylate; 2-Pyrone-4,6-dicarboxylate; 2-Aminomuconate semialdehyde; (1E)-4-Oxobut-1-ene-1,2,4-tricarboxylate; 4-Carboxy-2-hydroxymuconate semialdehyde; 2-Amino-5-oxocyclohex-1-enecarbonyl-CoA; 3-O-Methylgallate; Benzoyl phosphate; Vanillyl alcohol; 4-Aminobenzenesulfonate; Terephthalate; Parathion; Aminoparathion; Paraoxon; Diethylthiophosphoric acid; Diethylphosphoric acid; Vanillate; 4-Carboxy-4'-sulfoazobenzene; 4-Sulfocatechol; 3-Sulfomuconate; 4-Sulfolactone; Dihydrophloroglucinol; Nitrobenzene; Nitrosobenzene; 2-Hydroxy-1,4-benzoquinone; (R)-Mandelamide; 1,4-Cyclohexanedione; Benzonitrile; Benzamide; Syringic acid; 3-Nitrophenol; 3-Hydroxyaminophenol; Aminohydroquinone; Phenylboronic acid; o-Nitrobenzoate; o-Hydroxylaminobenzoate; Cyclopropanecarboxylate; Cyclopropanecarboxyl-CoA; 3-Hydroxy-5-oxohexanoate; 3-Hydroxy-5-oxohexanoyl-CoA; Thiobenzamide; Thiobenzamide S-oxide; Thiobenzamide S,S-dioxide; 5-Carboxyvanillic acid; 4-Carboxy-2-hydroxy-6-methoxy-6-oxohexa-2,4-dienoate; 5,5'-Dehydrodivanillate; 2,2',3-Trihydroxy-3'-methoxy-5,5'-dicarboxybiphenyl; 4-[2-(5-Carboxy-2-hydroxy-3-methoxyphenyl)-2-oxoethylidene]-2-hydroxy-2-pentenedioate; 4-Aminocatechol; 4-Nitrobenzoate; 4-Hydroxylaminobenzoate

Name of this pathway: Aminobenzoate degradation - Mycobacterium marinum M
KEGG pathway mmi00627
Class: Metabolism > Xenobiotics biodegradation and metabolism

## Related pathways
  Benzoate degradation; Tryptophan metabolism
